Peptidoglycan biosynthesis in Rubrivivax albus

Class: Cell wall biogenesis. Proteins placed by automatic annotation (unreviewed entries).

Member: D-alanine--D-alanine ligase (EC 6.3.2.4). Genes: ddl (ENE75_01440, A0A3S2UAK9)
  2 D-alanine + ATP = D-alanyl-D-alanine + ADP + phosphate + H(+) [RHEA:11224]
Member: UDP-N-acetylmuramate dehydrogenase (EC 1.3.1.98). Genes: murB (ENE75_03320, A0A437K2H6)
  UDP-N-acetyl-alpha-D-muramate + NADP(+) = UDP-N-acetyl-3-O-(1-carboxyvinyl)-alpha-D-glucosamine + NADPH + H(+) [RHEA:12248]
Member: UDP-N-acetylmuramoyl-L-alanine--D-glutamate ligase (EC 6.3.2.9). Genes: murD (ENE75_01420, A0A437JZR0)
  UDP-N-acetyl-alpha-D-muramoyl-L-alanine + D-glutamate + ATP = UDP-N-acetyl-alpha-D-muramoyl-L-alanyl-D-glutamate + ADP + phosphate + H(+) [RHEA:16429]
Member: UDP-N-acetylglucosamine 1-carboxyvinyltransferase (EC 2.5.1.7). Genes: murA (ENE75_01065, A0A437JZS3)
  phosphoenolpyruvate + UDP-N-acetyl-alpha-D-glucosamine = UDP-N-acetyl-3-O-(1-carboxyvinyl)-alpha-D-glucosamine + phosphate [RHEA:18681]
Member: UDP-N-acetylmuramate--L-alanine ligase (EC 6.3.2.8). Genes: murC (ENE75_01435, A0A437JZY8)
  UDP-N-acetyl-alpha-D-muramate + L-alanine + ATP = UDP-N-acetyl-alpha-D-muramoyl-L-alanine + ADP + phosphate + H(+) [RHEA:23372]
Member: UDP-N-acetylmuramoyl-L-alanyl-D-glutamate--2,6-diaminopimelate ligase (EC 6.3.2.13). Genes: murE (ENE75_01405, A0A437K007)
  UDP-N-acetyl-alpha-D-muramoyl-L-alanyl-D-glutamate + meso-2,6-diaminopimelate + ATP = UDP-N-acetyl-alpha-D-muramoyl-L-alanyl-gamma-D-glutamyl-meso-2,6-diaminopimelate + ADP + phosphate + H(+) [RHEA:23676]
Member: peptidoglycan glycosyltransferase (EC 2.4.99.28). Genes: ENE75_00485 (A0A3S2TSC1), ftsW (ENE75_01425, A0A3S2TSI8), rodA (ENE75_09615, A0A3S2VYC2), mtgA (ENE75_06755, A0A437JZ00)
  [GlcNAc-(1->4)-Mur2Ac(oyl-L-Ala-gamma-D-Glu-L-Lys-D-Ala-D-Ala)](n)-di-trans,octa-cis-undecaprenyl diphosphate + beta-D-GlcNAc-(1->4)-Mur2Ac(oyl-L-Ala-gamma-D-Glu-L-Lys-D-Ala-D-Ala)-di-trans,octa-cis-undecaprenyl diphosphate = [GlcNAc-(1->4)-Mur2Ac(oyl-L-Ala-gamma-D-Glu-L-Lys-D-Ala-D-Ala)](n+1)-di-trans,octa-cis-undecaprenyl diphosphate + di-trans,octa-cis-undecaprenyl diphosphate + H(+) [RHEA:23708]
Member: UDP-N-acetylmuramoyl-tripeptide--D-alanyl-D-alanine ligase (EC 6.3.2.10). Genes: murF (ENE75_01410, A0A3S2U4S2)
  D-alanyl-D-alanine + UDP-N-acetyl-alpha-D-muramoyl-L-alanyl-gamma-D-glutamyl-meso-2,6-diaminopimelate + ATP = UDP-N-acetyl-alpha-D-muramoyl-L-alanyl-gamma-D-glutamyl-meso-2,6-diaminopimeloyl-D-alanyl-D-alanine + ADP + phosphate + H(+) [RHEA:28374]
Member: phospho-N-acetylmuramoyl-pentapeptide-transferase (EC 2.7.8.13). Genes: mraY (ENE75_01415, A0A3S2VZ05)
  UDP-N-acetyl-alpha-D-muramoyl-L-alanyl-gamma-D-glutamyl-meso-2,6-diaminopimeloyl-D-alanyl-D-alanine + di-trans,octa-cis-undecaprenyl phosphate = di-trans,octa-cis-undecaprenyl diphospho-N-acetyl-alpha-D-muramoyl-L-alanyl-D-glutamyl-meso-2,6-diaminopimeloyl-D-alanyl-D-alanine + UMP [RHEA:28386]
Member: undecaprenyldiphospho-muramoylpentapeptide beta-N-acetylglucosaminyltransferase (EC 2.4.1.227). Genes: murG (ENE75_01430, A0A437JZT7)
  di-trans,octa-cis-undecaprenyl diphospho-N-acetyl-alpha-D-muramoyl-L-alanyl-D-glutamyl-meso-2,6-diaminopimeloyl-D-alanyl-D-alanine + UDP-N-acetyl-alpha-D-glucosamine = di-trans,octa-cis-undecaprenyl diphospho-[N-acetyl-alpha-D-glucosaminyl-(1->4)]-N-acetyl-alpha-D-muramoyl-L-alanyl-D-glutamyl-meso-2,6-diaminopimeloyl-D-alanyl-D-alanine + UDP + H(+) [RHEA:31227]
Other members. Genes: murJ (ENE75_20805, A0A3S2U001), ENE75_11555 (A0A3S2X164), ENE75_12510 (A0A437JW69), mrdA (ENE75_09620, A0A437JZ44), ftsI (ENE75_01400, A0A437JZY3)
